L-histidine degradation into L-glutamate in Bordetella genomosp. 2

Class: Amino-acid degradation. Proteins placed by automatic annotation (unreviewed entries).

Sub-pathway: N-formimidoyl-L-glutamate from L-histidine
Step 2 of 3: urocanate hydratase (EC 4.2.1.49). Genes: hutU (CAL24_20230, A0A261VFM6)
  4-imidazolone-5-propanoate = trans-urocanate + H2O [RHEA:13101]
Step 3 of 3: imidazolonepropionase (EC 3.5.2.7). Genes: hutI (CAL24_20220, A0A261VF05)
  4-imidazolone-5-propanoate + H2O = N-formimidoyl-L-glutamate [RHEA:23660]

Sub-pathway: L-glutamate from N-formimidoyl-L-glutamate (hydrolase route)
Step 1 of 1: formimidoylglutamase (EC 3.5.3.8). Genes: hutG (CAL24_11965, A0A261VP44)
  N-formimidoyl-L-glutamate + H2O = formamide + L-glutamate [RHEA:22492]
